# PTL targets

Organism: Arabidopsis thaliana
Source: PlantRegMap

Targets from ChIP-seq or literature (1):
RBE

Transcription factor gene: AT5G03680
